A KEGG organism pathway
Organism: Pterocles gutturalis (yellow-throated sandgrouse) (Eukaryotes > Animals > Birds > other Neoaves)
Genes are placed on KEGG's reference pathway by orthology. The organism may not use every step.

Reaction sequence 1 (genes listed for only part of it)
1) Propanoyl-CoA <=> Propenoyl-CoA. Electron-transferring flavoprotein + Propanoyl-CoA <=> Reduced electron-transferring flavoprotein + Propenoyl-CoA (R04432, EC 1.3.8.1). Catalysed by butyryl-CoA dehydrogenase: ACADS (104463416). Alternatively: Propanoyl-CoA + Oxygen <=> Propenoyl-CoA + Hydrogen peroxide (R12356, EC 1.3.3.6). Catalysed by acyl-CoA oxidase: 104462271, ACOX3 (104463828).
2) Propenoyl-CoA <=> 3-Hydroxypropionyl-CoA. 3-Hydroxypropionyl-CoA <=> Propenoyl-CoA + H2O (R03045, EC 4.2.1.17). Catalysed by enoyl-CoA hydratase / 3-hydroxyacyl-CoA dehydrogenase / 3,2-trans-enoyl-CoA isomerase: EHHADH (104463689); enoyl-CoA hydratase / long-chain 3-hydroxyacyl-CoA dehydrogenase: HADHA (104461816).
3) 3-Hydroxypropionyl-CoA => 3-Hydroxypropanoate. 3-Hydroxypropanoate + CoA <=> 3-Hydroxypropionyl-CoA + H2O (R03158, EC 3.1.2.4). Catalysed by 3-hydroxyisobutyryl-CoA hydrolase: HIBCH (104461719).
4) 3-Hydroxypropanoate <=> 3-Oxopropanoate. Reaction R01608. No gene is listed for this step.
5) 3-Oxopropanoate => Acetyl-CoA. 3-Oxopropanoate + CoA + NAD+ <=> Acetyl-CoA + CO2 + NADH + H+ (R00705, EC 1.2.1.18, 1.2.1.27). Catalysed by malonate-semialdehyde dehydrogenase (acetylating) / methylmalonate-semialdehyde dehydrogenase: ALDH6A1 (104460064). Alternatively: 3-Oxopropanoate + CoA + NADP+ <=> Acetyl-CoA + CO2 + NADPH + H+ (R00706, EC 1.2.1.18). Catalysed by malonate-semialdehyde dehydrogenase (acetylating) / methylmalonate-semialdehyde dehydrogenase: ALDH6A1.

Reaction sequence 2
1) Propanoyl-CoA => (S)-Methylmalonyl-CoA. ATP + Propanoyl-CoA + HCO3- <=> ADP + Orthophosphate + (S)-Methylmalonyl-CoA (R01859, EC 6.4.1.3). Catalysed by propionyl-CoA carboxylase beta subunit: PCCB (104472349).
2) (S)-Methylmalonyl-CoA <=> (R)-Methylmalonyl-CoA. (R)-Methylmalonyl-CoA <=> (S)-Methylmalonyl-CoA (R02765, EC 5.1.99.1). Catalysed by methylmalonyl-CoA/ethylmalonyl-CoA epimerase: MCEE (104460697).
3) (R)-Methylmalonyl-CoA <=> Succinyl-CoA (R00833, EC 5.4.99.2). Catalysed by methylmalonyl-CoA mutase: MMUT (104468225).

Further reactions
* Propanoyl-CoA <=> Propionyladenylate. Propionyladenylate + CoA <=> AMP + Propanoyl-CoA (R00926, EC 6.2.1.1, 6.2.1.17). Catalysed by acetyl-CoA synthetase: ACSS1 (104458873), 104463152, ACSS2 (104466675); propionyl-CoA synthetase: ACSS3 (104459137).
* Propionyladenylate <=> Propanoate. ATP + Propanoate <=> Diphosphate + Propionyladenylate (R01354, EC 6.2.1.1, 6.2.1.17). Catalysed by acetyl-CoA synthetase: ACSS1, 104463152, ACSS2; propionyl-CoA synthetase: ACSS3.
* Thiamin diphosphate + 2-Oxobutanoate => 2-(alpha-Hydroxypropyl)thiamine diphosphate. 2-Oxobutanoate + Thiamin diphosphate <=> 2-(alpha-Hydroxypropyl)thiamine diphosphate + CO2 (R10996, EC 1.2.4.4). Catalysed by 2-oxoisovalerate dehydrogenase E1 component subunit beta: BCKDHB (104463962).
* 2-(alpha-Hydroxypropyl)thiamine diphosphate + Enzyme N6-(lipoyl)lysine <=> Enzyme N6-(S-propyldihydrolipoyl)lysine + Thiamin diphosphate (R10997, EC 1.2.4.4). Catalysed by 2-oxoisovalerate dehydrogenase E1 component subunit beta: BCKDHB.
* Enzyme N6-(S-propyldihydrolipoyl)lysine => Enzyme N6-(dihydrolipoyl)lysine + Propanoyl-CoA. Propanoyl-CoA + Enzyme N6-(dihydrolipoyl)lysine <=> CoA + Enzyme N6-(S-propyldihydrolipoyl)lysine (R10998, EC 2.3.1.168). Catalysed by 2-oxoisovalerate dehydrogenase E2 component (dihydrolipoyl transacylase): DBT (104471921).
* Enzyme N6-(dihydrolipoyl)lysine => Enzyme N6-(lipoyl)lysine. Enzyme N6-(dihydrolipoyl)lysine + NAD+ <=> Enzyme N6-(lipoyl)lysine + NADH + H+ (R07618, EC 1.8.1.4). Catalysed by dihydrolipoyl dehydrogenase: DLD (104461269).
* beta-Alanine <=> 3-Oxopropanoate. beta-Alanine + 2-Oxoglutarate <=> 3-Oxopropanoate + L-Glutamate (R00908, EC 2.6.1.19). Catalysed by 4-aminobutyrate aminotransferase / (S)-3-amino-2-methylpropionate transaminase: ABAT (104458646).
* Acetyl-CoA => Malonyl-CoA. ATP + Acetyl-CoA + HCO3- <=> ADP + Orthophosphate + Malonyl-CoA (R00742, EC 6.4.1.2). Catalysed by acetyl-CoA carboxylase / biotin carboxylase 1: 104461492.
* Malonyl-CoA => Acetyl-CoA. Malonyl-CoA <=> Acetyl-CoA + CO2 (R00233, EC 4.1.1.9). Catalysed by malonyl-CoA decarboxylase: MLYCD (104468647).
* (S)-Methylmalonyl-CoA => Propanoyl-CoA. (S)-Methylmalonyl-CoA <=> Propanoyl-CoA + CO2 (R00923, EC 4.1.1.-). Catalysed by ethylmalonyl-CoA/methylmalonyl-CoA decarboxylase: ECHDC1 (104463179).
* (S)-Methylmalonate semialdehyde => Propanoyl-CoA. (S)-Methylmalonate semialdehyde + CoA + NAD+ <=> Propanoyl-CoA + CO2 + NADH + H+ (R00935, EC 1.2.1.27). Catalysed by malonate-semialdehyde dehydrogenase (acetylating) / methylmalonate-semialdehyde dehydrogenase: ALDH6A1.
* Succinate <=> Succinyl-CoA. GTP + Succinate + CoA <=> GDP + Orthophosphate + Succinyl-CoA (R00432, EC 6.2.1.4). Catalysed by succinyl-CoA synthetase alpha subunit: 104466095; succinyl-CoA synthetase beta subunit: SUCLG2 (104466948), SUCLA2 (104470335).
* 2-Hydroxybutanoic acid <=> 2-Oxobutanoate. 2-Hydroxybutanoic acid + NAD+ <=> 2-Oxobutanoate + NADH + H+ (R01000, EC 1.1.1.27). Catalysed by L-lactate dehydrogenase: LDHB (104459738), 104470486.

This pathway is Propanoate metabolism - Pterocles gutturalis (yellow-throated sandgrouse).
KEGG pathway pguu00640
Class: Metabolism > Carbohydrate metabolism
